# Lipid metabolism > lipid trafficking > endoplasmic reticulum-plastid lipid transfer > phospholipid transverse translocation > ALA-ALIS flippase complex > P4-type ATPase component ALA

Organism: Lonicera japonica
Source: MapMan bin assignment (PLAZA 5.0)

Genes assigned to this bin (16):
Lj6A769T89, Lj1A1141T75, Lj3A1023T53, Lj9A520G86, Lj5A41T70, Lj3A940T61, Lj4C851T8, Lj7A593G46, Lj2C58G11, Lj8C560G4, Lj2P602T21, Lj3A940T62, Lj9A433T98, Lj4A844G58, Lj7A494T49, Lj3C1045G1

Identifier: 5.8.2.1.1.1
Parent bin: Lipid metabolism > lipid trafficking > endoplasmic reticulum-plastid lipid transfer > phospholipid transverse translocation > ALA-ALIS flippase complex
